LPS lipid A biosynthesis in Methylobacter tundripaludum SV96

Class: Bacterial outer membrane biogenesis. Proteins placed by automatic annotation (unreviewed entries).

Member: glucosamine-1-phosphate N-acetyltransferase (EC 2.3.1.157); UDP-N-acetylglucosamine diphosphorylase (EC 2.7.7.23). Genes: glmU (Mettu_2157, G3IWV3)
  alpha-D-glucosamine 1-phosphate + acetyl-CoA = N-acetyl-alpha-D-glucosamine 1-phosphate + CoA + H(+) [RHEA:13725]
  N-acetyl-alpha-D-glucosamine 1-phosphate + UTP + H(+) = UDP-N-acetyl-alpha-D-glucosamine + diphosphate [RHEA:13509]
Member: UDP-3-O-(3-hydroxymyristoyl)glucosamine N-acyltransferase (EC 2.3.1.191). Genes: lpxD (Mettu_2391, G3IQW4)
  a UDP-3-O-[(3R)-3-hydroxyacyl]-alpha-D-glucosamine + a (3R)-hydroxyacyl-[ACP] = a UDP-2-N,3-O-bis[(3R)-3-hydroxyacyl]-alpha-D-glucosamine + holo-[ACP] + H(+) [RHEA:53836]
Member: lipid-A-disaccharide synthase (EC 2.4.1.182). Genes: lpxB (Mettu_0463, G3IV76)
  a lipid X + a UDP-2-N,3-O-bis[(3R)-3-hydroxyacyl]-alpha-D-glucosamine = a lipid A disaccharide + UDP + H(+) [RHEA:67828]
